Campylobacter geochelonis LMG 29375

Carbohydrate-active enzymes of this genome, by CAZy family (locus or protein name [GenBank protein]).
Taxonomy ID: 1780362
Lineage: cellular organisms; Bacteria; Pseudomonadati; Campylobacterota; Epsilonproteobacteria; Campylobacterales; Campylobacteraceae; Campylobacter
Glycoside Hydrolases (GH) in 3 proteins; GlycosylTransferases (GT) in 22 proteins; Carbohydrate Esterases (CE) in 1 proteins; Carbohydrate-Binding Modules (CBM) in 2 proteins

GH23
  CGEO_1365 (SlT) [QKF71657.1]
  CGEO_1515 [QKF71794.1]
GH23+CBM50+CBM50
  CGEO_1388 (MltD) [QKF71680.1]
GT2
  CGEO_1244 [QKF71541.1]
  CGEO_1579 (PglI) [QKF71856.1]
  CGEO_0264 [QKF70597.1]
  CGEO_1525 [QKF71803.1]
GT4
  CGEO_1573 (PglA) [QKF71850.1]
  CGEO_1248 [QKF71545.1]
  CGEO_0906 [QKF71223.1]
  CGEO_1575 (PglJ) [QKF71852.1]
  CGEO_0905 [QKF71222.1]
  CGEO_1251 [QKF71548.1]
  CGEO_1576 (Pglh1) [QKF71853.1]
  CGEO_1578 (Pglh2) [QKF71855.1]
GT4+GT4
  CGEO_1246 [QKF71543.1]
GT19
  CGEO_0283 (LpxB) [QKF70616.1]
GT28
  CGEO_0938 (MurG) [QKF71254.1]
GT30
  CGEO_0605 (KdtA) [QKF70927.1]
GT51
  CGEO_0621 (PbpA) [QKF70943.1]
  CGEO_1063 (PbpB) [QKF71374.1]
GT66
  CGEO_1574 (PglB) [QKF71851.1]
GT119
  CGEO_1412 (RodA) [QKF71704.1]
  CGEO_0937 (FtsW) [QKF71253.1]
GT121
  CGEO_1249 [QKF71546.1]
CE11
  CGEO_0391 (LpxC) [QKF70723.1]
CBM50
  CGEO_0302 [QKF70635.1]